MapMan bin: RNA processing > organelle machinery > RNA modification > C-to-U RNA editing > PPR-type RNA editing factor activities > RNA editing factor (SLO1)
Species: Aegilops tauschii
Database: MapMan bin assignment (PLAZA 5.0)
Identifier: 16.11.3.3.4.1
Parent bin: RNA processing > organelle machinery > RNA modification > C-to-U RNA editing > PPR-type RNA editing factor activities

Genes assigned to this bin (1):
- AET7Gv20976200
